# Phenylalanine metabolism - Gasterosteus aculeatus (three-spined stickleback)
KEGG pathway gat00360
Organism: Gasterosteus aculeatus (three-spined stickleback) (Eukaryotes > Animals > Fishes > other Teleostei)
Genes are placed on KEGG's reference pathway by orthology. The organism may not use every step.
Class: Metabolism > Amino acid metabolism

Reactions:
* Phenylpyruvate <=> L-Phenylalanine. L-Phenylalanine + 2-Oxoglutarate <=> Phenylpyruvate + L-Glutamate (R00694, EC 2.6.1.1, 2.6.1.5). Catalysed by tyrosine aminotransferase: tat (120808622); aspartate aminotransferase, cytoplasmic: 120813083, got1 (120820706), got1l1 (120830602); aspartate aminotransferase, mitochondrial: 120833472.
* Phenylpyruvate => 2-Hydroxyphenylacetate. Phenylpyruvate + Oxygen <=> 2-Hydroxyphenylacetate + CO2 (R01372, EC 1.13.11.27). Catalysed by 4-hydroxyphenylpyruvate dioxygenase: hpda (120822798), hpdb (120831230).
* Phenylacetaldehyde <=> Phenylacetic acid. Phenylacetaldehyde + NAD+ + H2O <=> Phenylacetic acid + NADH + H+ (R02536, EC 1.2.1.5). Catalysed by aldehyde dehydrogenase (NAD(P)+): aldh3b1 (120828386), aldh3b2 (120830902).
* Phenylacetaldehyde <=> Phenylacetic acid. Phenylacetaldehyde + NADP+ + H2O <=> Phenylacetic acid + NADPH + H+ (R02537, EC 1.2.1.5). Catalysed by aldehyde dehydrogenase (NAD(P)+): aldh3b1, aldh3b2.
* Phenylpyruvate <=> 2-Hydroxy-3-phenylpropenoate (R01378, EC 5.3.2.1). Catalysed by phenylpyruvate tautomerase: 120817659, 120817660.
* L-Phenylalanine => Phenylpyruvate. L-Phenylalanine + H2O + Oxygen <=> Phenylpyruvate + Ammonia + Hydrogen peroxide (R00689, EC 1.4.3.2). Catalysed by L-amino-acid oxidase: il4i1 (120814801), 120823029.
* L-Phenylalanine => Phenethylamine. L-Phenylalanine <=> Phenethylamine + CO2 (R00699, EC 4.1.1.28). Catalysed by aromatic-L-amino-acid/L-tryptophan decarboxylase: ddc (120811030).
* Phenethylamine <=> Phenylacetaldehyde. Phenethylamine + Oxygen + H2O <=> Phenylacetaldehyde + Ammonia + Hydrogen peroxide (R02613, EC 1.4.3.21, 1.4.3.4). Catalysed by monoamine oxidase: si:ch211-127i16.2 (120832357), mao (120834391); primary-amine oxidase: aoc2 (120827137).
* L-Phenylalanine => L-Tyrosine. Tetrahydrobiopterin + L-Phenylalanine + Oxygen <=> Dihydrobiopterin + L-Tyrosine + H2O (R01795, EC 1.14.16.1). Catalysed by phenylalanine-4-hydroxylase: pah (120818264).
